Pathway: Lipopolysaccharide biosynthesis - Skermanella cutis
KEGG pathway skt00540
Organism: Skermanella cutis (Prokaryotes > Bacteria > Alphaproteobacteria > Skermanella)
Derived from the reference map by orthology, which does not show that the pathway is active here.
Class: Metabolism > Glycan biosynthesis and metabolism

KDO2-lipid A biosynthesis, Raetz pathway, LpxL-LpxM type (module M00060, partly present):
1. UDP-N-acetyl-alpha-D-glucosamine => UDP-3-O-(3-hydroxytetradecanoyl)-N-acetylglucosamine. (3R)-3-Hydroxytetradecanoyl-[acyl-carrier protein] + UDP-N-acetyl-alpha-D-glucosamine <=> Acyl-carrier protein + UDP-3-O-(3-hydroxytetradecanoyl)-N-acetylglucosamine (R04567, EC 2.3.1.129). Catalysed by UDP-N-acetylglucosamine acyltransferase: lpxA (IGS68_13225).
2. UDP-3-O-(3-hydroxytetradecanoyl)-N-acetylglucosamine => UDP-3-O-(3-hydroxytetradecanoyl)-D-glucosamine. UDP-3-O-(3-hydroxytetradecanoyl)-N-acetylglucosamine + H2O <=> UDP-3-O-(3-hydroxytetradecanoyl)-D-glucosamine + Acetate (R04587, EC 3.5.1.108). Catalysed by UDP-3-O-[3-hydroxymyristoyl] N-acetylglucosamine deacetylase: IGS68_06820.
3. UDP-3-O-(3-hydroxytetradecanoyl)-D-glucosamine => UDP-2,3-bis(3-hydroxytetradecanoyl)glucosamine. UDP-3-O-(3-hydroxytetradecanoyl)-D-glucosamine + (3R)-3-Hydroxytetradecanoyl-[acyl-carrier protein] <=> UDP-2,3-bis(3-hydroxytetradecanoyl)glucosamine + Acyl-carrier protein (R04550, EC 2.3.1.191). Catalysed by UDP-3-O-[3-hydroxymyristoyl] glucosamine N-acyltransferase: lpxD (IGS68_13235).
4. UDP-2,3-bis(3-hydroxytetradecanoyl)glucosamine => Lipid X. UDP-2,3-bis(3-hydroxytetradecanoyl)glucosamine + H2O <=> UMP + Lipid X (R04549, EC 3.6.1.54). Catalysed by UDP-2,3-diacylglucosamine hydrolase: lpxI (IGS68_13220).
5. UDP-2,3-bis(3-hydroxytetradecanoyl)glucosamine + Lipid X => Lipid A disaccharide. UDP-2,3-bis(3-hydroxytetradecanoyl)glucosamine + Lipid X <=> UDP + Lipid A disaccharide (R04606, EC 2.4.1.182). Catalysed by lipid-A-disaccharide synthase: lpxB (IGS68_13215).
6. Lipid A disaccharide => 2,3,2'3'-Tetrakis(3-hydroxytetradecanoyl)-D-glucosaminyl-1,6-beta-D-glucosamine 1,4'-bisphosphate. ATP + Lipid A disaccharide <=> ADP + 2,3,2'3'-Tetrakis(3-hydroxytetradecanoyl)-D-glucosaminyl-1,6-beta-D-glucosamine 1,4'-bisphosphate (R04657, EC 2.7.1.130). Catalysed by tetraacyldisaccharide 4'-kinase: IGS68_17915.
7. 2,3,2'3'-Tetrakis(3-hydroxytetradecanoyl)-D-glucosaminyl-1,6-beta-D-glucosamine 1,4'-bisphosphate => 3-Deoxy-D-manno-octulosonyl-lipid IV(A). 2,3,2'3'-Tetrakis(3-hydroxytetradecanoyl)-D-glucosaminyl-1,6-beta-D-glucosamine 1,4'-bisphosphate + CMP-3-deoxy-D-manno-octulosonate <=> 3-Deoxy-D-manno-octulosonyl-lipid IV(A) + CMP (R04658, EC 2.4.99.12). Catalysed by 3-deoxy-D-manno-octulosonic-acid transferase: IGS68_17910.
8. 3-Deoxy-D-manno-octulosonyl-lipid IV(A) => KDO2-lipid IVA. 3-Deoxy-D-manno-octulosonyl-lipid IV(A) + CMP-3-deoxy-D-manno-octulosonate <=> KDO2-lipid IVA + CMP (R05074, EC 2.4.99.13). Catalysed by 3-deoxy-D-manno-octulosonic-acid transferase: IGS68_17910.
9. KDO2-lipid IVA => Lauroyl-KDO2-lipid IV(A). Dodecanoyl-[acyl-carrier protein] + KDO2-lipid IVA <=> Lauroyl-KDO2-lipid IV(A) + Acyl-carrier protein (R05146, EC 2.3.1.241). Catalysed by Kdo2-lipid IVA lauroyltransferase/acyltransferase: IGS68_17920.
10. Lauroyl-KDO2-lipid IV(A) => KDO2-lipid A. Reaction R05075. No gene is listed for this step.

Further reactions:
Lipid IVB => Deacyl-lipid IVB. Lipid IVB + H2O <=> Deacyl-lipid IVB + (R)-3-Hydroxymyristic acid (R12198, EC 3.1.1.-). Catalysed by lipid A 3-O-deacylase: IGS68_23350.
2,3,2'3'-Tetrakis(3-hydroxytetradecanoyl)-D-glucosaminyl-1,6-beta-D-glucosamine 1,4'-bisphosphate => Deacyl-lipid IVA. 2,3,2'3'-Tetrakis(3-hydroxytetradecanoyl)-D-glucosaminyl-1,6-beta-D-glucosamine 1,4'-bisphosphate + H2O <=> Deacyl-lipid IVA + (R)-3-Hydroxymyristic acid (R12199, EC 3.1.1.-). Catalysed by lipid A 3-O-deacylase: IGS68_23350.
Octadecanoyl-[acyl-carrier protein] + H. pylori KDO2-lipid IVA <=> Stearoyl-KDO2-lipid IVA + Acyl-carrier protein (R12193, EC 2.3.1.-). Catalysed by Kdo2-lipid IVA lauroyltransferase/acyltransferase: IGS68_17920.
3-Deoxy-D-manno-octulosonyl-lipid IV(A) + CMP-3-deoxy-D-manno-octulosonate <=> Di[3-deoxy-D-manno-octulosonyl]-lipid IV(A) + CMP (R06285, EC 2.4.99.13). Catalysed by 3-deoxy-D-manno-octulosonic-acid transferase: IGS68_17910.
